Organism: Paeniglutamicibacter cryotolerans. Proteins placed by automatic annotation (unreviewed entries).

Member: cytochrome-c oxidase (EC 7.1.1.9). Genes: E9229_001434 (A0A839QI03), E9229_003441 (A0A839QQY7)
  4 Fe(II)-[cytochrome c] + O2 + 8 H(+)(in) = 4 Fe(III)-[cytochrome c] + 2 H2O + 4 H(+)(out) [RHEA:11436]

Pathway: oxidative phosphorylation (energy metabolism) in Paeniglutamicibacter cryotolerans.
